Pathway: Pentose phosphate pathway - Micromonospora endophytica
KEGG pathway meno00030
Organism: Micromonospora endophytica (Prokaryotes > Bacteria > Actinomycetota > Micromonospora)
Derived from the reference map by orthology, which does not show that the pathway is active here.
Class: Metabolism > Carbohydrate metabolism

The pentose phosphate pathway is a process of glucose turnover that produces NADPH as reducing equivalents and pentoses as essential parts of nucleotides. There are two different phases in the pathway. One is irreversible oxidative phase in which glucose-6P is converted to ribulose-5P by oxidative decarboxylation, and NADPH is generated. The other is reversible non-oxidative phase in which phosphorylated sugars are interconverted to generate xylulose-5P, ribulose-5P, and ribose-5P. Phosphoribosyl pyrophosphate (PRPP) formed from ribose-5P is an activated compound used in the biosynthesis of histidine and purine/pyrimidine nucleotides. This pathway map also shows the Entner-Doudoroff pathway where 6-P-gluconate is dehydrated and then cleaved into pyruvate and glyceraldehyde-3P.

Pentose phosphate pathway (Pentose phosphate cycle) (module M00004, complete in this genome):
1. beta-D-Glucose 6-phosphate => D-Glucono-1,5-lactone 6-phosphate. beta-D-Glucose 6-phosphate + NADP+ <=> D-Glucono-1,5-lactone 6-phosphate + NADPH + H+ (R02736, EC 1.1.1.363, 1.1.1.49). Catalysed by glucose-6-phosphate 1-dehydrogenase: zwf_1 (Jiend_02250), zwf_2 (Jiend_47450). Alternatively: beta-D-Glucose 6-phosphate + NAD+ <=> D-Glucono-1,5-lactone 6-phosphate + NADH + H+ (R10907, EC 1.1.1.363). Catalysed by glucose-6-phosphate 1-dehydrogenase: zwf_1, zwf_2.
2. D-Glucono-1,5-lactone 6-phosphate => 6-Phospho-D-gluconate. D-Glucono-1,5-lactone 6-phosphate + H2O <=> 6-Phospho-D-gluconate (R02035, EC 3.1.1.31). Catalysed by 6-phosphogluconolactonase: pgl (Jiend_47430); 6-phosphogluconolactonase: Jiend_40090.
3. 6-Phospho-D-gluconate => D-Ribulose 5-phosphate. 6-Phospho-D-gluconate + NADP+ <=> D-Ribulose 5-phosphate + CO2 + NADPH + H+ (R01528, EC 1.1.1.44). Catalysed by 6-phosphogluconate dehydrogenase: gnD (Jiend_28380), gnd (Jiend_42360). Alternatively: 6-Phospho-D-gluconate + NAD+ <=> D-Ribulose 5-phosphate + CO2 + NADH + H+ (R10221, EC 1.1.1.343). Catalysed by 6-phosphogluconate dehydrogenase: gnD, gnd.
4. D-Ribulose 5-phosphate <=> D-Xylulose 5-phosphate (R01529, EC 5.1.3.1). Catalysed by ribulose-phosphate 3-epimerase: rpe (Jiend_05730).
5. From the product of step 3: D-Ribulose 5-phosphate <=> D-Ribose 5-phosphate. D-Ribose 5-phosphate <=> D-Ribulose 5-phosphate (R01056, EC 5.3.1.6). Catalysed by ribose 5-phosphate isomerase B: Jiend_41130.
6. D-Ribose 5-phosphate + D-Xylulose 5-phosphate <=> Sedoheptulose 7-phosphate + D-Glyceraldehyde 3-phosphate. Sedoheptulose 7-phosphate + D-Glyceraldehyde 3-phosphate <=> D-Ribose 5-phosphate + D-Xylulose 5-phosphate (R01641, EC 2.2.1.1). Catalysed by transketolase: Jiend_29840, Jiend_43010, Jiend_43020, tktA (Jiend_47480), tkt1A (Jiend_51370), tkt1B (Jiend_51380).
7. Sedoheptulose 7-phosphate + D-Glyceraldehyde 3-phosphate <=> D-Erythrose 4-phosphate + D-Fructose 6-phosphate (R08575, EC 2.2.1.2). Catalysed by transaldolase: talA (Jiend_47470).
8. D-Erythrose 4-phosphate + D-Xylulose 5-phosphate <=> D-Fructose 6-phosphate + D-Glyceraldehyde 3-phosphate. D-Fructose 6-phosphate + D-Glyceraldehyde 3-phosphate <=> D-Erythrose 4-phosphate + D-Xylulose 5-phosphate (R01067, EC 2.2.1.1). Catalysed by transketolase: Jiend_29840, Jiend_43010, Jiend_43020, tktA, tkt1A, tkt1B.
9. D-Fructose 6-phosphate <=> alpha-D-Glucose 6-phosphate. alpha-D-Glucose 6-phosphate <=> D-Fructose 6-phosphate (R13199, EC 5.3.1.9). Catalysed by glucose-6-phosphate isomerase: pgi_1 (Jiend_02260), pgi_2 (Jiend_47460).
10. alpha-D-Glucose 6-phosphate <=> beta-D-Glucose 6-phosphate (R02739, EC 5.3.1.9). Catalysed by glucose-6-phosphate isomerase: pgi_1, pgi_2.

Formaldehyde assimilation, ribulose monophosphate pathway (module M00345, partly present):
1. D-Ribulose 5-phosphate + Formaldehyde <=> D-arabino-Hex-3-ulose 6-phosphate. Reaction R05338. No gene is listed for this step.
2. D-arabino-Hex-3-ulose 6-phosphate <=> D-Fructose 6-phosphate. Reaction R05339. No gene is listed for this step.
3. D-Fructose 6-phosphate => D-Fructose 1,6-bisphosphate. ATP + D-Fructose 6-phosphate <=> ADP + D-Fructose 1,6-bisphosphate (R00756, EC 2.7.1.11). Catalysed by ATP-dependent phosphofructokinase / diphosphate-dependent phosphofructokinase: pfk (Jiend_45380).
4. D-Fructose 1,6-bisphosphate <=> D-Glyceraldehyde 3-phosphate. D-Fructose 1,6-bisphosphate <=> Glycerone phosphate + D-Glyceraldehyde 3-phosphate (R01068, EC 4.1.2.13). Catalysed by fructose-bisphosphate aldolase, class II: fba3 (Jiend_10110), fba (Jiend_27000).

Further reactions:
  2-Dehydro-3-deoxy-6-phospho-D-gluconate <=> D-Glyceraldehyde 3-phosphate + Pyruvate (R05605, EC 4.1.2.14). Catalysed by 2-dehydro-3-deoxyphosphogluconate aldolase / (4S)-4-hydroxy-2-oxoglutarate aldolase: Jiend_22520.
  D-Ribose 5-phosphate <=> 5-Phospho-alpha-D-ribose 1-diphosphate. ATP + D-Ribose 5-phosphate <=> AMP + 5-Phospho-alpha-D-ribose 1-diphosphate (R01049, EC 2.7.6.1). Catalysed by ribose-phosphate pyrophosphokinase: prsA (Jiend_20970).
  2-Dehydro-3-deoxy-D-gluconate => 2-Dehydro-3-deoxy-6-phospho-D-gluconate. ATP + 2-Dehydro-3-deoxy-D-gluconate <=> ADP + 2-Dehydro-3-deoxy-6-phospho-D-gluconate (R01541, EC 2.7.1.45). Catalysed by 2-dehydro-3-deoxygluconokinase: Jiend_22530.
  D-Xylulose 5-phosphate => D-Glyceraldehyde 3-phosphate. D-Xylulose 5-phosphate + Orthophosphate <=> Acetyl phosphate + D-Glyceraldehyde 3-phosphate + H2O (R01621, EC 4.1.2.9). Catalysed by xylulose-5-phosphate/fructose-6-phosphate phosphoketolase: xfp (Jiend_10680).
  D-Fructose 6-phosphate <=> D-Fructose 1,6-bisphosphate. Diphosphate + D-Fructose 6-phosphate <=> Orthophosphate + D-Fructose 1,6-bisphosphate (R00764, EC 2.7.1.90). Catalysed by ATP-dependent phosphofructokinase / diphosphate-dependent phosphofructokinase: pfk.
  D-Fructose 1,6-bisphosphate => D-Fructose 6-phosphate. D-Fructose 1,6-bisphosphate + H2O <=> D-Fructose 6-phosphate + Orthophosphate (R00762, EC 3.1.3.11). Catalysed by fructose-1,6-bisphosphatase II: glpX (Jiend_19890).
  alpha-D-Glucose 6-phosphate <=> beta-D-Fructose 6-phosphate (R02740, EC 5.3.1.9). Catalysed by glucose-6-phosphate isomerase: pgi_1, pgi_2.
  D-Gluconic acid => 6-Phospho-D-gluconate. ATP + D-Gluconic acid <=> ADP + 6-Phospho-D-gluconate (R01737, EC 2.7.1.12). Catalysed by gluconokinase: Jiend_61440; gluconokinase: Jiend_49400.
  D-Ribose <=> D-Ribose 5-phosphate. ATP + D-Ribose <=> ADP + D-Ribose 5-phosphate (R01051, EC 2.7.1.15). Catalysed by ribokinase: Jiend_03840, rbsK_2 (Jiend_15280).
  alpha-D-Ribose 1-phosphate <=> D-Ribose 5-phosphate (R01057, EC 5.4.2.2). Catalysed by phosphoglucomutase: Jiend_08720.
  beta-D-Glucose <=> D-Glucono-1,5-lactone. beta-D-Glucose + NAD+ <=> D-Glucono-1,5-lactone + NADH + H+ (R01520, EC 1.1.1.47). Catalysed by glucose 1-dehydrogenase: ycdF (Jiend_60490).
  beta-D-Glucose <=> D-Glucono-1,5-lactone. beta-D-Glucose + NADP+ <=> D-Glucono-1,5-lactone + NADPH + H+ (R01521, EC 1.1.1.47). Catalysed by glucose 1-dehydrogenase: ycdF.
  2-Deoxy-D-ribose 5-phosphate <=> D-Glyceraldehyde 3-phosphate. 2-Deoxy-D-ribose 5-phosphate <=> D-Glyceraldehyde 3-phosphate + Acetaldehyde (R01066, EC 4.1.2.4). Catalysed by deoxyribose-phosphate aldolase: Jiend_20460.
  Deoxyribose <=> 2-Deoxy-D-ribose 5-phosphate. 2-Deoxy-D-ribose 5-phosphate + ADP <=> Deoxyribose + ATP (R02750, EC 2.7.1.15). Catalysed by ribokinase: Jiend_03840, rbsK_2.

Other genes on the map:
  gdh (Jiend_35350): threonine dehydrogenase [K22969; EC 1.1.1.47]

Compounds on the reference map, across all species:
Pyruvate; D-Glucose; D-Fructose 6-phosphate; D-Ribose 5-phosphate; D-Glyceraldehyde 3-phosphate; 5-Phospho-alpha-D-ribose 1-diphosphate; D-Ribose; 3-Phospho-D-glycerate; D-Glucono-1,5-lactone; D-Ribulose 5-phosphate; 2-Dehydro-3-deoxy-D-gluconate; beta-D-Glucose; D-Xylulose 5-phosphate; D-Gluconic acid; D-Glycerate; D-Erythrose 4-phosphate; 6-Phospho-D-gluconate; D-Fructose 1,6-bisphosphate; D-Glyceraldehyde; alpha-D-Ribose 1-phosphate; 2-Phospho-D-glycerate; alpha-D-Glucose 6-phosphate; 2-Deoxy-D-ribose 1-phosphate; 2-Deoxy-D-ribose 5-phosphate; D-Ribose 1,5-bisphosphate; beta-D-Glucose 6-phosphate; D-Ribulose 1,5-bisphosphate; 6-Phospho-2-dehydro-D-gluconate; D-Glucono-1,5-lactone 6-phosphate; Deoxyribose; Sedoheptulose; 2-Amino-2-deoxy-D-gluconate; 2-Dehydro-3-deoxy-6-phospho-D-gluconate; Sedoheptulose 7-phosphate; D-arabino-Hex-3-ulose 6-phosphate; 2-Keto-D-gluconic acid; D-Glucosaminate-6-phosphate

Modules complete in this genome:
  Glucuronate degradation, glucuronate => pyruvate + glyceraldehyde-3P (M00061)
  Pentose phosphate pathway (Pentose phosphate cycle) (M00004)
  PRPP biosynthesis, ribose-5P => PRPP (M00005)
  Pentose phosphate pathway, oxidative phase, glucose-6P => ribulose-5P (M00006)
  Pentose phosphate pathway, non-oxidative phase, fructose-6P => ribose-5P (M00007)

Related pathways:
  Glycolysis / Gluconeogenesis; Pentose and glucuronate interconversions; Galactose metabolism; Purine metabolism; Pyrimidine metabolism; Histidine metabolism; Glyoxylate and dicarboxylate metabolism; Vitamin B6 metabolism
